MapMan bin: Photosynthesis > photophosphorylation > cytochrome b6/f complex > assembly > CCB cytochrome b6 maturation system (system IV) > assembly factor (CCB3)
Species: Citrus clementina
Database: MapMan bin assignment (PLAZA 5.0)
Identifier: 1.1.2.9.1.3
Parent bin: Photosynthesis > photophosphorylation > cytochrome b6/f complex > assembly > CCB cytochrome b6 maturation system (system IV)

Genes assigned to this bin (1):
- LOC18044084 (protein COFACTOR ASSEMBLY OF COMPLEX C SUBUNIT B CCB3, chloroplastic)
